One subsystem of AGORA2 Acetanaerobacterium elongatum CGMCC 1 5012, a genome-scale metabolic model of Acetanaerobacterium elongatum CGMCC 1 5012, version 2.01: 120 reactions and 107 genes.

1. Demand for ATP, Cytosolic
   ATP + H2O -> ADP + H+ + phosphate  (cytosol)

2. DNA replication
   -> DNA replication  (cytosol)
   Genes: BLR50_RS12825 and BLR50_RS07435 and BLR50_RS02885 and BLR50_RS02135 and BLR50_RS10265 and BLR50_RS04590 and BLR50_RS02065 and BLR50_RS02825 and unknown gene and BLR50_RS08700 and (BLR50_RS14190 or BLR50_RS08690) and BLR50_RS05435 and BLR50_RS02140 and BLR50_RS10500 and (BLR50_RS03555 or BLR50_RS08435 or BLR50_RS07680) and unknown gene and BLR50_RS10525 and unknown gene and BLR50_RS07090 and BLR50_RS13455 and BLR50_RS07665 and BLR50_RS10270 and unknown gene

3. Protein biosynthesis
   -> Protein biosynthesis  (cytosol)
   Genes: BLR50_RS00225 and BLR50_RS04045 and unknown gene and BLR50_RS02820 and BLR50_RS13200 and BLR50_RS10480 and BLR50_RS02830 and BLR50_RS10560 and BLR50_RS10485 and BLR50_RS03975 and BLR50_RS03985 and BLR50_RS02150 and BLR50_RS03960 and BLR50_RS13130 and BLR50_RS13125 and BLR50_RS04005 and BLR50_RS13175 and BLR50_RS04010 and BLR50_RS07625 and BLR50_RS08090 and BLR50_RS01250 and BLR50_RS03980 and BLR50_RS03100 and BLR50_RS14165 and BLR50_RS03340 and BLR50_RS12605 and BLR50_RS00220 and (BLR50_RS13965 or BLR50_RS07650) and BLR50_RS03990 and BLR50_RS08100 and BLR50_RS04050 and BLR50_RS08135 and BLR50_RS08380 and BLR50_RS13180 and BLR50_RS04035 and BLR50_RS02900 and BLR50_RS08665 and BLR50_RS04025 and BLR50_RS10565 and BLR50_RS04020 and BLR50_RS13220 and BLR50_RS14170 and BLR50_RS13170 and BLR50_RS11715 and BLR50_RS04055 and BLR50_RS01940 and BLR50_RS08655 and (BLR50_RS09405 or BLR50_RS13950) and unknown genes and BLR50_RS02055 and BLR50_RS03955 and BLR50_RS01260 and BLR50_RS04095 and BLR50_RS04015 and BLR50_RS04040 and BLR50_RS13605 and BLR50_RS04000 and BLR50_RS03995 and BLR50_RS04030 and BLR50_RS03965 and BLR50_RS04100 and BLR50_RS04085 and BLR50_RS01715 and BLR50_RS03970 and (BLR50_RS07655 or BLR50_RS13960) and BLR50_RS03500 and BLR50_RS13635 and BLR50_RS13720 and BLR50_RS09410 and BLR50_RS04090 and BLR50_RS04110 and BLR50_RS10275 and BLR50_RS08920 and BLR50_RS03570 and unknown gene and BLR50_RS10345

4. RNA transcription
   -> RNA transcription  (cytosol)
   Genes: unknown gene and BLR50_RS04105 and BLR50_RS01925 and unknown gene and BLR50_RS00230 and BLR50_RS10515 and unknown gene and BLR50_RS01975 and BLR50_RS00235 and BLR50_RS10280 and BLR50_RS03140 and unknown gene and BLR50_RS02880

Boundary reactions, cytosol, leaves the system: 2-(Hydroxymethyl)phenol; 4-Hydroxy-benzyl alcohol; 5-deoxyribose.

Boundary reactions, cytosol, both ways: 4,5-dihydroxy-2,3-pentanedione; Produced biomass; Peptidoglycan polymer (n-1 subunits).

Boundary reactions, extracellular space, both ways: 1,2-Diacyl-sn-glycerol (dioctadecanoyl, n-C18:0); meso-2,6-Diaminoheptanedioate; L-cysteate(1-); Acetate; Acetaldehyde; Adenosylcobalamin; L-alanyl-L-aspartate; L-alanyl-L-glutamine; L-alanyl-L-glutamate; L-alanylglycine; L-alanyl-L-histidine; L-alanyl-L-leucine; L-alanyl-L-threonine; L-arabinose; Arabinotriose; L-asparagine; Biotin; butanesulfonate; calcium(2+); Cob(I)alamin; Cob(II)alamin; Cadmium; cellobiose; L-cysteinylglycine; Chloride; Carbon dioxide; Co2+; chromate; Cu2+; Dextrin; Dephospho-CoA; 2-deoxy-D-ribose; ethanesulfonate; Ethanol; Fe2+; Fe3+; Folate; Formate; D-Fructose; D-glucose; L-glutamine; Glycyl-L-asparagine; Glycyl-L-aspartate; Gly-Cys; Glycyl-L-glutamine; Glycyl-L-glutamate; Glycylleucine; Glycyl-L-methionine; Glycylphenylalanine; Glycylproline; Glycyl-L-tyrosine; Oxidized glutathione; proton; Hydrogen; Water; hexanesulfonate; Hg2+; Hypoxanthine; L-isoleucine; Chicory inulin; Isethionic acid; potassium; D-lactate; L-leucine; Maltose; Maltohexaose; maltotriose; mannotriose (beta-1,4); D-Methionine; L-methionine; L-methionyl-L-alanine; L-methionine-R-sulfoxide; L-Methionine Sulfoxide; magnesium; Mn2+; 3-(n-Morpholino)Propanesulfonic Acid; Menaquinone 7; methanesulfonate; Sodium; Nicotinate; Ammonium; O2; Lead; L-phenylalanine; Protoheme; hydrogenphosphate; (R)-Pantothenate; Diphosphate; L-proline; Putrescine; Raffinose; D-ribose; Riboflavin; Salicin; Siroheme; sulfate; Spermidine; Stachyose; Succinate; Sucrose; sulfoacetate; Taurine; Thiamin; Thymidine; L-tryptophan; L-tyrosine; uracil; L-valine; aldehydo-D-xylose; Zinc.

Genes: BLR50_RS12825, BLR50_RS07435, BLR50_RS02885, BLR50_RS02135, BLR50_RS10265, BLR50_RS04590, BLR50_RS02065, BLR50_RS02825, BLR50_RS08700, BLR50_RS14190, BLR50_RS08690, BLR50_RS05435, BLR50_RS02140, BLR50_RS10500, BLR50_RS03555, BLR50_RS08435, BLR50_RS07680, BLR50_RS10525, BLR50_RS07090, BLR50_RS13455, BLR50_RS07665, BLR50_RS10270, BLR50_RS00225, BLR50_RS04045, BLR50_RS02820, BLR50_RS13200, BLR50_RS10480, BLR50_RS02830, BLR50_RS10560, BLR50_RS10485, BLR50_RS03975, BLR50_RS03985, BLR50_RS02150, BLR50_RS03960, BLR50_RS13130, BLR50_RS13125, BLR50_RS04005, BLR50_RS13175, BLR50_RS04010, BLR50_RS07625, BLR50_RS08090, BLR50_RS01250, BLR50_RS03980, BLR50_RS03100, BLR50_RS14165, BLR50_RS03340, BLR50_RS12605, BLR50_RS00220, BLR50_RS13965, BLR50_RS07650, BLR50_RS03990, BLR50_RS08100, BLR50_RS04050, BLR50_RS08135, BLR50_RS08380, BLR50_RS13180, BLR50_RS04035, BLR50_RS02900, BLR50_RS08665, BLR50_RS04025, BLR50_RS10565, BLR50_RS04020, BLR50_RS13220, BLR50_RS14170, BLR50_RS13170, BLR50_RS11715, BLR50_RS04055, BLR50_RS01940, BLR50_RS08655, BLR50_RS09405, BLR50_RS13950, BLR50_RS02055, BLR50_RS03955, BLR50_RS01260, BLR50_RS04095, BLR50_RS04015, BLR50_RS04040, BLR50_RS13605, BLR50_RS04000, BLR50_RS03995, BLR50_RS04030, BLR50_RS03965, BLR50_RS04100, BLR50_RS04085, BLR50_RS01715, BLR50_RS03970, BLR50_RS07655, BLR50_RS13960, BLR50_RS03500, BLR50_RS13635, BLR50_RS13720, BLR50_RS09410, BLR50_RS04090, BLR50_RS04110, BLR50_RS10275, BLR50_RS08920, BLR50_RS03570, BLR50_RS10345, BLR50_RS04105, BLR50_RS01925, BLR50_RS00230, BLR50_RS10515, BLR50_RS01975, BLR50_RS00235, BLR50_RS10280, BLR50_RS03140, BLR50_RS02880

Subsystem: Exchange/demand reaction